TARDBP: predicted functional interactions
Reactome functional interaction network. Organism: Homo sapiens.

- TARDBP has a predicted functional interaction (classifier score) with BAG6 (0.88), CCAR2 (0.88), CDC5L (0.88), CDK9 (0.88), CELF1 (0.96), CPSF1 (0.88), DDX1 (0.91), DDX17 (0.96), DDX3X (0.96), DDX41 (0.88), DDX5 (0.96), DHX15 (0.93), DHX36 (0.91), DHX9 (0.93), EEF2 (0.93), EIF3B (0.88), ELAVL1 (0.97), EWSR1 (0.94), FUS (0.98), HNRNPA0 (0.93), HNRNPA1 (0.88), HNRNPA2B1 (0.94), HNRNPA3 (0.95), HNRNPAB (0.95), HNRNPC (0.93), HNRNPD (0.95), HNRNPDL (0.94), HNRNPH1 (0.97), HNRNPK (0.97), HNRNPL (0.93), HNRNPM (0.92), HNRNPR (0.90), HNRNPU (0.97), HNRNPUL1 (0.90), HNRNPUL2 (0.90), HSP90AA1 (0.89), HSPA5 (0.89), HSPA8 (0.88), ILF3 (0.91), JUP (0.88), KHSRP (0.93), KPNA2 (0.90), MAP2K1 (0.88), MSH2 (0.92), MYBBP1A (0.88), NCBP1 (0.95), NPM1 (0.91), PABPC1 (0.88), PABPN1 (0.94), PDIA3 (0.88), PHGDH (0.88), POTEF (0.88), PPIA (0.88), PRPF19 (0.93), PRPF3 (0.93), PRPF8 (0.88), PTBP1 (0.94), RALY (0.93), RBFOX3 (0.91), RBM10 (0.88), RBM39 (0.96), RBMX (0.90), RNF112 (0.91), RPS3 (0.88), RRP1B (0.88), RUVBL2 (0.93), SART1 (0.88), SF3B1 (0.89), SF3B3 (0.91), SFN (0.88), SFPQ (0.95), SNRNP200 (0.93), SNRPA1 (0.88), SOD1 (0.95), SRSF7 (0.89), SYMPK (0.88), SYNCRIP (0.93), TAF15 (0.92), TOP1 (0.88), TRIM28 (0.88), U2AF2 (0.89), UBQLN1 (0.92), UPF1 (0.91), USP48 (0.92), VCP (0.94), WDR5 (0.89), YBX1 (0.88), YWHAZ (0.88).